alpha-Linolenic acid metabolism - Sodalis ligni
KEGG pathway slig00592
Organism: Sodalis ligni (Prokaryotes > Bacteria > Enterobacteria > Sodalis)
Projected from a reference pathway through KEGG orthologs, so not all of it need apply to this organism.
Class: Metabolism > Lipid metabolism

[Reactions]
Phosphatidylcholine => (9Z,12Z,15Z)-Octadecatrienoic acid. Phosphatidylcholine + H2O <=> 1-Acyl-sn-glycero-3-phosphocholine + (9Z,12Z,15Z)-Octadecatrienoic acid (R07859, EC 3.1.1.4). Catalysed by phospholipase A1/A2: pldA (GTU79_01745).
Phosphatidylcholine => (9Z,12Z,15Z)-Octadecatrienoic acid. Phosphatidylcholine + H2O <=> 2-Acyl-sn-glycero-3-phosphocholine + (9Z,12Z,15Z)-Octadecatrienoic acid (R07860, EC 3.1.1.32). Catalysed by phospholipase A1/A2: pldA.
